Organism: Oceanidesulfovibrio marinus CS1, genome GCF_013085545.1 (Thermodesulfobacteriota); 5 of 8 orthologous groups of one pathway present.

- PlsC, 1-acyl-sn-glycerol-3-phosphate acyltransferase (COG0204; EC 2.3.1.51): E8L03_RS09560 (WP_171267218.1, 247 aa), E8L03_RS10475 (WP_171267311.1, 924 aa)
  a 1-acyl-sn-glycero-3-phosphate + an acyl-CoA = a 1,2-diacyl-sn-glycero-3-phosphate + CoA
- CdsA, CDP-diglyceride synthetase (COG0575; EC 2.7.7.41): E8L03_RS09595 (WP_171267221.1, 283 aa)
  a 1,2-diacyl-sn-glycero-3-phosphate + CTP + H(+) = a CDP-1,2-diacyl-sn-glycerol + diphosphate
- Cls, Phosphatidylserine/phosphatidylglycerophosphate/cardiolipin synthase (COG1502; EC 2.7.8.8): E8L03_RS04985 (WP_171266725.1, 722 aa), E8L03_RS20410 (WP_144306678.1, 480 aa)
  a CDP-1,2-diacyl-sn-glycerol + L-serine = a 1,2-diacyl-sn-glycero-3-phospho-L-serine + CMP + H(+)
- PgsA, Phosphatidylglycerophosphate synthase (COG0558; EC 2.7.8.5): E8L03_RS04495 (WP_144234675.1, 192 aa)
  a CDP-1,2-diacyl-sn-glycerol + sn-glycerol 3-phosphate = a 1,2-diacyl-sn-glycero-3-phospho-(1'-sn-glycero-3'-phosphate) + CMP + H(+)
- PgpB, Membrane-associated phospholipid phosphatase (COG0671; EC 3.1.3.27): E8L03_RS10560 (WP_171267320.1, 269 aa), E8L03_RS12710 (WP_171267549.1, 221 aa), E8L03_RS16700 (WP_171267975.1, 445 aa)
  a 1,2-diacyl-sn-glycero-3-phospho-(1'-sn-glycero-3'-phosphate) + H2O = a 1,2-diacyl-sn-glycero-3-phospho-(1'-sn-glycerol) + phosphate
Not found in this genome: PlsB (COG2937), Psd (COG0688), PgpA (COG1267)

Pathway or system: Phospholipid biosynthesis.
